One subsystem of Tetrapisispora_blattae (Yeast-Species-GEMs, models), a genome-scale metabolic model of Henningerozyma blattae: 76 reactions and 52 genes.

1. 3',5'-cyclic-nucleotide phosphodiesterase, EC 3.1.4.53
   3',5'-cyclic dAMP + H2O → dAMP + H+  (cytoplasm)
   Genes: PDE2 [I2GVT6_TETBL]
   MetaNetX MNXR136084

2. 3',5'-cyclic-nucleotide phosphodiesterase, EC 3.1.4.53
   3',5'-cyclic IMP + H2O → H+ + IMP  (cytoplasm)
   Genes: PDE2 [I2GVT6_TETBL]
   MetaNetX MNXR136083

3. 5'-nucleotidase (IMP), EC 3.1.3.99
   H2O + IMP → inosine + phosphate  (cytoplasm)
   Genes: ISN1 [I2H2T2_TETBL]
   KEGG R01126; MetaNetX MNXR102030

4. inosine phosphorylase, EC 2.4.2.1
   inosine + phosphate ⇌ alpha-D-ribose 1-phosphate(2-) + hypoxanthine  (cytoplasm)
   Genes: PNP1 [I2H5X6_TETBL]
   MetaNetX MNXR103347

5. phosphopentomutase, EC 5.4.2.2, 5.4.2.7
   alpha-D-ribose 1-phosphate(2-) ⇌ ribose-5-phosphate  (cytoplasm)
   Genes: PGM1 [I2H014_TETBL] or PGM2 [YMR105C] or PRM15 [I2GYG4_TETBL]
   MetaNetX MNXR103115

6. phosphoribosylpyrophosphate synthetase, EC 2.7.6.1
   ATP + ribose-5-phosphate → AMP + H+ + PRPP  (cytoplasm)
   Genes: (PRS1 [I2H9B4_TETBL] and PRS2 [YER099C]) or (PRS1 [I2H9B4_TETBL] and PRS3 [I2H8V7_TETBL]) or (PRS1 [I2H9B4_TETBL] and PRS4 [I2H2G6_TETBL]) or (PRS2 [YER099C] and PRS5 [I2H5H5_TETBL]) or (PRS4 [I2H2G6_TETBL] and PRS5 [I2H5H5_TETBL])
   MetaNetX MNXR103215

7. adenine phosphoribosyltransferase, EC 2.4.2.7
   adenine + PRPP → AMP + diphosphate  (cytoplasm)
   Genes: APT1 [I2H4Q4_TETBL]
   KEGG R00190; MetaNetX MNXR95482

8. guanine phosphoribosyltransferase, EC 2.4.2.8
   guanine + PRPP → diphosphate + GMP  (cytoplasm)
   Genes: HPT1 [I2GV96_TETBL]
   KEGG R01229; MetaNetX MNXR100409

9. guanylate kinase, EC 2.7.4.8
   ATP + GMP → ADP + GDP  (cytoplasm)
   Genes: GUK1 [I2H4P3_TETBL]
   KEGG R00332; MetaNetX MNXR100144

10. guanylate kinase (GMP:dATP), EC 2.7.4.8
   dATP + GMP ⇌ dADP + GDP  (cytoplasm)
   Genes: GUK1 [I2H4P3_TETBL]
   MetaNetX MNXR100145

11. nucleoside diphosphate kinase, EC 2.7.4.6
   ATP + dADP → ADP + dATP  (cytoplasm)
   Genes: YNK1 [I2GUT2_TETBL]
   KEGG R01137; MetaNetX MNXR101940

12. hypoxanthine phosphoribosyltransferase (Hypoxanthine), EC 2.4.2.8
   hypoxanthine + PRPP → diphosphate + IMP  (cytoplasm)
   Genes: HPT1 [I2GV96_TETBL]
   KEGG R01132; MetaNetX MNXR100752

13. adenylosuccinate synthase, EC 6.3.4.4
   GTP + IMP + L-aspartate → adenylo-succinate + GDP + 2 H+ + phosphate  (cytoplasm)
   Genes: ADE12 [I2H6H2_TETBL]
   KEGG R01135; MetaNetX MNXR95495

14. adenylosuccinate lyase, EC 4.3.2.2
   adenylo-succinate ⇌ AMP + fumarate  (cytoplasm)
   Genes: ADE13 [I2GWW9_TETBL]
   KEGG R01083; MetaNetX MNXR95493

15. IMP dehydrogenase, EC 1.1.1.205
   H2O + IMP + NAD → H+ + NADH + xanthosine-5-phosphate  (cytoplasm)
   Genes: IMD2 [YHR216W] or IMD3 [YLR432W] or IMD4 [I2H559_TETBL]
   KEGG R01130; MetaNetX MNXR100830

16. GMP synthase, EC 6.3.5.2
   ATP + H2O + L-glutamine + xanthosine-5-phosphate → AMP + diphosphate + GMP + 2 H+ + L-glutamate  (cytoplasm)
   Genes: GUA1 [I2H2L6_TETBL]
   KEGG R01231; MetaNetX MNXR100384

17. inosine monophosphate cyclohydrolase, EC 2.1.2.3, 3.5.4.10
   phosphoribosyl-formamido-carboxamide ⇌ H2O + IMP  (cytoplasm)
   Genes: ADE16 [YLR028C] or ADE17 [I2H046_TETBL]
   KEGG R01127; MetaNetX MNXR100783

18. phosphoribosylpyrophosphate amidotransferase, EC 2.4.2.14
   H2O + L-glutamine + PRPP → 5-phosphoribosylamine + diphosphate + L-glutamate  (cytoplasm)
   Genes: ADE4 [I2H288_TETBL]
   KEGG R01072; MetaNetX MNXR100287

19. phosphoribosylglycinamidine synthetase, EC 6.3.3.1, 6.3.4.13
   5-phosphoribosylamine + ATP + L-glycine → 5-phospho-ribosyl-glycineamide + ADP + H+ + phosphate  (cytoplasm)
   Genes: ADE5,7 [I2H3Y7_TETBL]
   KEGG R04144; MetaNetX MNXR103139

20. glycinamide ribotide transformylase, EC 2.1.2.2
   10-formyl-THF + 5-phospho-ribosyl-glycineamide → 5'-phosphoribosyl-N-formylglycineamide + H+ + THF  (cytoplasm)
   Genes: ADE8 [I2H2T0_TETBL]
   KEGG R04325; MetaNetX MNXR99623

21. 5'-phosphoribosylformyl glycinamidine synthetase, EC 6.3.5.3
   5'-phosphoribosyl-N-formylglycineamide + ATP + H2O + L-glutamine → 5'-phosphoribosyl-N-formylglycineamidine + ADP + H+ + L-glutamate + phosphate  (cytoplasm)
   Genes: ADE6 [I2GWW2_TETBL]
   KEGG R04463; MetaNetX MNXR108904

22. phopshoribosylaminoimidazole synthetase, EC 6.3.3.1, 6.3.4.13
   5'-phosphoribosyl-N-formylglycineamidine + ATP → 5'-phosphoribosyl-5-aminoimidazole + ADP + 2 H+ + phosphate  (cytoplasm)
   Genes: ADE5,7 [I2H3Y7_TETBL]
   KEGG R04208; MetaNetX MNXR108734

23. phosphoribosylaminoimidazole-carboxylase, EC 4.1.1.21
   5'-phosphoribosyl-5-aminoimidazole + ATP + carbon dioxide + H2O → ADP + H+ + phosphate + phosphoribosyl-carboxy-aminoimidazole  (cytoplasm)
   Genes: ADE2 [I2GVB5_TETBL]
   KEGG R04209; MetaNetX MNXR108735

24. phosphoribosyl amino imidazolesuccinocarbozamide synthetase, EC 6.3.2.6
   ATP + L-aspartate + phosphoribosyl-carboxy-aminoimidazole → 5'-phosphoribosyl-4-(N-succinocarboxamide)-5-aminoimidazole + ADP + H+ + phosphate  (cytoplasm)
   Genes: ADE1 [I2H6M6_TETBL]
   KEGG R04591; MetaNetX MNXR108987

25. adenylosuccinate lyase (AICAR), EC 4.3.2.2
   5'-phosphoribosyl-4-(N-succinocarboxamide)-5-aminoimidazole → AICAR + fumarate  (cytoplasm)
   Genes: ADE13 [I2GWW9_TETBL]
   KEGG R04559; MetaNetX MNXR108966

26. phosphoribosylaminoimidazolecarboxamide formyltransferase, EC 2.1.2.3, 3.5.4.10
   10-formyl-THF + AICAR ⇌ phosphoribosyl-formamido-carboxamide + THF  (cytoplasm)
   Genes: ADE16 [YLR028C] or ADE17 [I2H046_TETBL]
   KEGG R04560; MetaNetX MNXR95639

27. guanosine phosphorylase, EC 2.4.2.1
   guanosine + phosphate ⇌ alpha-D-ribose 1-phosphate(2-) + guanine  (cytoplasm)
   Genes: PNP1 [I2H5X6_TETBL]
   MetaNetX MNXR103345

28. 3',5'-cyclic-nucleotide phosphodiesterase, EC 3.1.4.53
   3',5'-cyclic GMP + H2O → GMP + H+  (cytoplasm)
   Genes: PDE2 [I2GVT6_TETBL]
   KEGG R01234; MetaNetX MNXR100078

29. 3',5'-cyclic-nucleotide phosphodiesterase, EC 3.1.4.53
   3',5'-cyclic CMP + H2O → CMP + H+  (cytoplasm)
   Genes: PDE2 [I2GVT6_TETBL]
   MetaNetX MNXR136082

30. adenine deaminase, EC 3.5.4.2
   adenine + H+ + H2O → ammonium + hypoxanthine  (cytoplasm)
   Genes: AAH1 [I2H2D2_TETBL]
   MetaNetX MNXR95443

31. adenosine deaminase, EC 3.5.4.2
   adenosine + H+ + H2O → ammonium + inosine  (cytoplasm)
   Genes: AAH1 [I2H2D2_TETBL]
   MetaNetX MNXR95432

32. adenosine kinase, EC 2.7.1.20
   adenosine + ATP → ADP + AMP + H+  (cytoplasm)
   Genes: ADO1 [I2H9I0_TETBL]
   KEGG R00185; MetaNetX MNXR95456

33. adenosine monophosphate deaminase, EC 3.5.4.6
   AMP + H+ + H2O → ammonium + IMP  (cytoplasm)
   Genes: AMD1 [I2H0V4_TETBL]
   MetaNetX MNXR95824

34. adenylate cyclase, EC 4.6.1.1
   ATP → 3',5'-cyclic AMP + diphosphate  (cytoplasm)
   Genes: CYR1 [I2H1B4_TETBL]
   KEGG R00089; MetaNetX MNXR95444

35. 3',5'-cyclic-nucleotide phosphodiesterase, EC 3.1.4.17, 3.1.4.53
   3',5'-cyclic AMP + H2O → AMP + H+  (cytoplasm)
   Genes: PDE1 [I2H3X8_TETBL] or PDE2 [I2GVT6_TETBL]
   KEGG R00191; MetaNetX MNXR95886

36. adenylate kinase, EC 2.7.4.3
   AMP + ATP → 2 ADP  (cytoplasm)
   Genes: FAP7 [I2H411_TETBL] or ADK1 [I2H967_TETBL]
   KEGG R00127; MetaNetX MNXR95450

37. adenylate kinase, EC 2.7.4.10
   AMP + ATP → 2 ADP  (mitochondrion)
   Genes: ADK2 [I2H6B7_TETBL]
   KEGG R00127; MetaNetX MNXR95450

38. adenylate kinase (GTP), EC 2.7.4.10
   AMP + GTP ⇌ ADP + GDP  (mitochondrion)
   Genes: ADK2 [I2H6B7_TETBL]
   MetaNetX MNXR95452

39. ATP adenylyltransferase, EC 2.7.7.5, 2.7.7.53
   ADP + ATP + H+ → P(1),P(4)-bis(5'-adenosyl) tetraphosphate + phosphate  (cytoplasm)
   Genes: APA2 [I2GVZ2_TETBL]
   KEGG R00126; MetaNetX MNXR95435

40. Ap4A hydrolase, EC 3.6.1.29
   H2O + P(1),P(4)-bis(5'-adenosyl) tetraphosphate ⇌ 2 ADP + 2 H+  (cytoplasm)
   Genes: HNT2 [I2H195_TETBL]
   KEGG R00125; MetaNetX MNXR95856

41. ATP adenylyltransferase, EC 2.7.7.5, 2.7.7.53
   ADP + GTP + H+ → P1-(5'-adenosyl),P4-(5'-guanosyl) tetraphosphate + phosphate  (cytoplasm)
   Genes: APA1 [YCL050C]
   MetaNetX MNXR136085

42. ATP adenylyltransferase, EC 2.7.7.5, 2.7.7.53
   GDP + GTP + H+ → P(1),P(4)-bis(5'-guanosyl) tetraphosphate + phosphate  (cytoplasm)
   Genes: APA1 [YCL050C]
   MetaNetX MNXR96127

43. ATPase, cytosolic, EC 3.6.1.5, 3.6.3.6
   ATP [cytoplasm] + H2O [cytoplasm] → ADP [cytoplasm] + H+ [extracellular] + phosphate [cytoplasm]
   Genes: YND1 [I2GUV4_TETBL]
   MetaNetX MNXR96131

44. deoxyadenosine deaminase, EC 3.5.4.2
   2'-deoxyadenosine + H+ + H2O → 2'-deoxyinosine + ammonium  (cytoplasm)
   Genes: AAH1 [I2H2D2_TETBL]
   MetaNetX MNXR97076

45. deoxyguanylate kinase (dGMP:ATP), EC 2.7.4.8
   ATP + dGMP ⇌ ADP + dGDP  (cytoplasm)
   Genes: GUK1 [I2H4P3_TETBL]
   KEGG R02090; MetaNetX MNXR97320

46. nucleoside diphosphate kinase, EC 2.7.4.6
   ATP + dGDP → ADP + dGTP  (cytoplasm)
   Genes: YNK1 [I2GUT2_TETBL]
   KEGG R01857; MetaNetX MNXR96118

47. nucleoside diphosphatase, EC 3.6.1.5
   ADP + H2O → AMP + H+ + phosphate  (cytoplasm)
   Genes: YND1 [I2GUV4_TETBL]
   KEGG R00122; MetaNetX MNXR96129

48. nucleoside diphosphatase, EC 3.6.1.5
   GDP + H2O → GMP + H+ + phosphate  (cytoplasm)
   Genes: YND1 [I2GUV4_TETBL]
   KEGG R00328; MetaNetX MNXR101928

49. nucleoside diphosphatase, EC 3.6.1.5
   H2O + UDP → H+ + phosphate + UMP  (cytoplasm)
   Genes: YND1 [I2GUV4_TETBL]
   KEGG R00155; MetaNetX MNXR101931

50. nucleoside diphosphate kinase, EC 2.7.4.6
   ATP + dTDP → ADP + dTTP  (cytoplasm)
   Genes: YNK1 [I2GUT2_TETBL]
   KEGG R02093; MetaNetX MNXR101937

51. nucleoside diphosphate kinase, EC 2.7.4.6
   ATP + GDP → ADP + GTP  (cytoplasm)
   Genes: YNK1 [I2GUT2_TETBL]
   KEGG R00330; MetaNetX MNXR96119

52. nucleoside diphosphate kinase, EC 2.7.4.6
   ATP + dIDP ⇌ ADP + dITP  (cytoplasm)
   Genes: YNK1 [I2GUT2_TETBL]
   KEGG R03530; MetaNetX MNXR101934

53. nucleoside diphosphate kinase, EC 2.7.4.6
   ATP + dUDP ⇌ ADP + dUTP  (cytoplasm)
   Genes: YNK1 [I2GUT2_TETBL]
   KEGG R02331; MetaNetX MNXR101938

54. nucleoside triphosphatase, EC 3.6.1.5
   GTP + H2O → GDP + H+ + phosphate  (cytoplasm)
   Genes: FUN12 [I2H4E6_TETBL] or DNM1 [I2H867_TETBL] or YND1 [I2GUV4_TETBL]
   MetaNetX MNXR102043

55. nucleoside-diphosphate kinase (ATP:UDP), EC 2.7.4.6
   ATP + UDP → ADP + UTP  (cytoplasm)
   Genes: YNK1 [I2GUT2_TETBL]
   KEGG R00156; MetaNetX MNXR101935

56. nucleoside triphosphatase, EC 3.6.1.5
   H2O + UTP → H+ + phosphate + UDP  (cytoplasm)
   Genes: YND1 [I2GUV4_TETBL]
   KEGG R00159; MetaNetX MNXR101933

57. phosphoglucomutase, EC 5.4.2.2
   D-glucose 6-phosphate ⇌ D-glucose 1-phosphate  (cytoplasm)
   Genes: PGM2 [YMR105C] or PGM1 [I2H014_TETBL]
   KEGG R08639; MetaNetX MNXR102548

58. purine-nucleoside phosphorylase, EC 2.4.2.1, 2.4.2.28, 3.2.2.3
   nicotinamide ribose + phosphate → alpha-D-ribose 1-phosphate(2-) + H+ + nicotinamide  (cytoplasm)
   Genes: URH1 [I2H2T7_TETBL] and MEU1 [I2H207_TETBL] and PNP1 [I2H5X6_TETBL]
   MetaNetX MNXR103048

59. guanosine phosphorylase, EC 2.4.2.1
   guanosine + phosphate ⇌ alpha-D-ribose 1-phosphate(2-) + guanine  (mitochondrion)
   Genes: PNP1 [I2H5X6_TETBL]
   MetaNetX MNXR103345

60. pyruvate kinase, EC 2.7.1.40
   ADP + H+ + phosphoenolpyruvate → ATP + pyruvate  (cytoplasm)
   Genes: CDC19 [YAL038W] or PYK2 [I2GVU3_TETBL]
   KEGG R00200; MetaNetX MNXR103371

61. ribonucleotide reductase, EC 1.17.4.1
   ADP + TRX1 → dADP + H2O + TRX1 disulphide  (cytoplasm)
   Genes: RNR1 [I2H9S9_TETBL] or RNR3 [YIL066C] or RNR2 [I2H801_TETBL]
   KEGG R02017; MetaNetX MNXR104060

62. ribonucleotide reductase, EC 1.17.4.1
   ADP + TRX1 → dADP + H2O + TRX1 disulphide  (nucleus)
   Genes: RNR1 [I2H9S9_TETBL] or RNR3 [YIL066C] or RNR2 [I2H801_TETBL]
   KEGG R02017; MetaNetX MNXR104060

63. ribonucleotide reductase, EC 1.17.4.1
   CDP + TRX1 → dCDP + H2O + TRX1 disulphide  (nucleus)
   Genes: RNR1 [I2H9S9_TETBL] or RNR3 [YIL066C] or RNR2 [I2H801_TETBL]
   KEGG R02024; MetaNetX MNXR104064

64. ribonucleotide reductase, EC 1.17.4.1
   GDP + TRX1 → dGDP + H2O + TRX1 disulphide  (cytoplasm)
   Genes: RNR1 [I2H9S9_TETBL] or RNR3 [YIL066C] or RNR2 [I2H801_TETBL]
   KEGG R02019; MetaNetX MNXR104062

65. ribonucleotide reductase, EC 1.17.4.1
   GDP + TRX1 → dGDP + H2O + TRX1 disulphide  (nucleus)
   Genes: RNR1 [I2H9S9_TETBL] or RNR3 [YIL066C] or RNR2 [I2H801_TETBL]
   KEGG R02019; MetaNetX MNXR104062

66. sulfate adenylyltransferase, EC 2.7.7.4
   ATP + H+ + sulphate → 5'-adenylyl sulfate + diphosphate  (cytoplasm)
   Genes: MET3 [I2GZN6_TETBL]
   KEGG R00529; MetaNetX MNXR104240

67. adenylyl-sulfate kinase, EC 2.7.1.25
   5'-adenylyl sulfate + ATP → 3'-phospho-5'-adenylyl sulfate + ADP + H+  (cytoplasm)
   Genes: MET14 [I2GZ20_TETBL]
   KEGG R00509; MetaNetX MNXR95159

68. sulfate adenylyltransferase (ADP), EC 2.7.7.5, 2.7.7.53
   ADP + H+ + sulphate → 5'-adenylyl sulfate + phosphate  (cytoplasm)
   Genes: APA1 [YCL050C]
   KEGG R00530; MetaNetX MNXR104444

69. nucleoside diphosphatase, EC 3.6.1.5
   CDP + H2O → CMP + H+ + phosphate  (cytoplasm)
   Genes: YND1 [I2GUV4_TETBL]
   KEGG R00514; MetaNetX MNXR96559

70. nucleoside diphosphatase, EC 3.6.1.5
   H2O + IDP → H+ + IMP + phosphate  (cytoplasm)
   Genes: YND1 [I2GUV4_TETBL]
   KEGG R00961; MetaNetX MNXR100807

71. nucleoside diphosphate kinase, EC 2.7.4.6
   ATP + CDP → ADP + CTP  (cytoplasm)
   Genes: YNK1 [I2GUT2_TETBL]
   KEGG R00570; MetaNetX MNXR101936

72. nucleoside triphosphatase, EC 3.6.1.5
   CTP + H2O → CDP + H+ + phosphate  (cytoplasm)
   Genes: YND1 [I2GUV4_TETBL]
   KEGG R00569; MetaNetX MNXR102045

73. ribonucleotide reductase, EC 1.17.4.1
   CDP + TRX1 → dCDP + H2O + TRX1 disulphide  (cytoplasm)
   Genes: RNR1 [I2H9S9_TETBL] or RNR3 [YIL066C] or RNR2 [I2H801_TETBL]
   KEGG R02024; MetaNetX MNXR104064

74. nucleoside diphosphate kinase, EC 2.7.4.6
   ATP + dCDP → ADP + dCTP  (cytoplasm)
   Genes: YNK1 [I2GUT2_TETBL]
   KEGG R02326; MetaNetX MNXR101939

75. nucleoside diphosphate kinase, EC 2.7.4.6
   ATP + IDP → ADP + ITP  (cytoplasm)
   Genes: YNK1 [I2GUT2_TETBL]
   KEGG R00722; MetaNetX MNXR101941

76. nucleoside triphosphatase, EC 3.6.1.5
   H2O + ITP → H+ + IDP + phosphate  (cytoplasm)
   Genes: YND1 [I2GUV4_TETBL]
   MetaNetX MNXR100892

Subsystem: Purine metabolism